Organism: Peterkaempfera bronchialis. Proteins placed by automatic annotation (unreviewed entries).

Sub-pathway: L-serine from 3-phospho-D-glycerate
Step 1 of 3: phosphoglycerate dehydrogenase (EC 1.1.1.95); 2-oxoglutarate reductase (EC 1.1.1.399). Genes: C7M71_021270 (A0A345T0Q9)
  (2R)-3-phosphoglycerate + NAD(+) = 3-phosphooxypyruvate + NADH + H(+) [RHEA:12641]
  (R)-2-hydroxyglutarate + NAD(+) = 2-oxoglutarate + NADH + H(+) [RHEA:49612]
Step 2 of 3: phosphoserine transaminase (EC 2.6.1.52). Genes: serC (C7M71_012535, A0A345SWP3)
  O-phospho-L-serine + 2-oxoglutarate = 3-phosphooxypyruvate + L-glutamate [RHEA:14329]
  4-(phosphooxy)-L-threonine + 2-oxoglutarate = (R)-3-hydroxy-2-oxo-4-phosphooxybutanoate + L-glutamate [RHEA:16573]
Step 3 of 3: phosphoserine phosphatase (EC 3.1.3.3). Genes: serB (C7M71_024300, A0A345T254)
  O-phospho-D-serine + H2O = D-serine + phosphate [RHEA:24873]
  O-phospho-L-serine + H2O = L-serine + phosphate [RHEA:21208]

Pathway: L-serine biosynthesis (amino-acid biosynthesis) in Peterkaempfera bronchialis.
